MapMan bin: Protein modification > glycosylation > O-linked glycosylation > serine/threonine O-linked glycosylation > O-fucosyltransferase (SPY)
Species: Glycine max
Database: MapMan bin assignment (PLAZA 5.0)
Identifier: 18.1.2.2.1
Parent bin: Protein modification > glycosylation > O-linked glycosylation > serine/threonine O-linked glycosylation

Genes assigned to this bin (4):
LOC100807843, SPY1, LOC100779014, LOC100785784
